Pathway: Phosphatidylinositol signaling system - Pyricularia pennisetigena
KEGG pathway ppei04070
Organism: Pyricularia pennisetigena (Eukaryotes > Fungi > Ascomycetes > Sordariomycetes)
The steps and any description are KEGG's general ones. This genome's genes are matched to them by orthology.
Class: Environmental Information Processing > Signal transduction

## Reactions
1D-myo-Inositol 3-phosphate => myo-Inositol. 1D-myo-Inositol 3-phosphate + H2O <=> myo-Inositol + Orthophosphate (R01187, EC 3.1.3.25). Catalysed by myo-inositol-1(or 4)-monophosphatase: PpBr36_03005.
myo-Inositol + CDP-diacylglycerol => 1-Phosphatidyl-D-myo-inositol. CDP-diacylglycerol + myo-Inositol <=> CMP + 1-Phosphatidyl-D-myo-inositol (R01802, EC 2.7.8.11). Catalysed by CDP-diacylglycerol--inositol 3-phosphatidyltransferase: PpBr36_02052.
1-Phosphatidyl-D-myo-inositol => 1,2-Diacyl-sn-glycerol + Inositol 1-phosphate. 1-Phosphatidyl-D-myo-inositol + H2O <=> Inositol 1-phosphate + 1,2-Diacyl-sn-glycerol (R03332, EC 3.1.4.11). Catalysed by phosphatidylinositol phospholipase C, delta: PpBr36_07028.
Inositol 1-phosphate => myo-Inositol. Inositol 1-phosphate + H2O <=> myo-Inositol + Orthophosphate (R01185, EC 3.1.3.25). Catalysed by myo-inositol-1(or 4)-monophosphatase: PpBr36_03005.
Phosphatidate => CDP-diacylglycerol. CTP + Phosphatidate <=> Diphosphate + CDP-diacylglycerol (R01799, EC 2.7.7.41). Catalysed by phosphatidate cytidylyltransferase: PpBr36_04150.
1-Phosphatidyl-D-myo-inositol => 1-Phosphatidyl-1D-myo-inositol 4-phosphate. ATP + 1-Phosphatidyl-D-myo-inositol <=> ADP + 1-Phosphatidyl-1D-myo-inositol 4-phosphate (R03361, EC 2.7.1.67). Catalysed by phosphatidylinositol 4-kinase A: PpBr36_05402; phosphatidylinositol 4-kinase type 2: PpBr36_01784; phosphatidylinositol 4-kinase B: PpBr36_05877.
1-Phosphatidyl-1D-myo-inositol 4-phosphate => 1-Phosphatidyl-D-myo-inositol 4,5-bisphosphate. ATP + 1-Phosphatidyl-1D-myo-inositol 4-phosphate <=> ADP + 1-Phosphatidyl-D-myo-inositol 4,5-bisphosphate (R03469, EC 2.7.1.68). Catalysed by 1-phosphatidylinositol-4-phosphate 5-kinase: PpBr36_06172.
1-Phosphatidyl-D-myo-inositol 4,5-bisphosphate => D-myo-Inositol 1,4,5-trisphosphate + 1,2-Diacyl-sn-glycerol. 1-Phosphatidyl-D-myo-inositol 4,5-bisphosphate + H2O <=> D-myo-Inositol 1,4,5-trisphosphate + 1,2-Diacyl-sn-glycerol (R03435, EC 3.1.4.11). Catalysed by phosphatidylinositol phospholipase C, delta: PpBr36_07028.
myo-Inositol 4-phosphate => myo-Inositol. myo-Inositol 4-phosphate + H2O <=> myo-Inositol + Orthophosphate (R01186, EC 3.1.3.25). Catalysed by myo-inositol-1(or 4)-monophosphatase: PpBr36_03005.
1D-myo-Inositol 1,3,4,6-tetrakisphosphate => 1D-myo-Inositol 1,3,4,5,6-pentakisphosphate. ATP + 1D-myo-Inositol 1,3,4,6-tetrakisphosphate <=> ADP + 1D-myo-Inositol 1,3,4,5,6-pentakisphosphate (R03478, EC 2.7.1.140). Catalysed by inositol-polyphosphate multikinase: PpBr36_05036.
1D-myo-Inositol 1,3,4,5,6-pentakisphosphate => Phytic acid. Phytic acid + ADP <=> 1D-myo-Inositol 1,3,4,5,6-pentakisphosphate + ATP (R05202, EC 2.7.1.158). Catalysed by inositol-pentakisphosphate 2-kinase: PpBr36_03553.
Phytic acid => 1-Diphosinositol pentakisphosphate. ATP + Phytic acid <=> ADP + 1-Diphosinositol pentakisphosphate (R05799, EC 2.7.4.24). Catalysed by inositol-hexakisphosphate/diphosphoinositol-pentakisphosphate 1-kinase: PpBr36_02862.
1-Diphosinositol pentakisphosphate => 1D-myo-Inositol 1,5-bis(diphosphate) 2,3,4,6-tetrakisphosphate. ATP + 1-Diphosinositol pentakisphosphate <=> ADP + 1D-myo-Inositol 1,5-bis(diphosphate) 2,3,4,6-tetrakisphosphate (R10548, EC 2.7.4.21). Catalysed by inositol-hexakisphosphate 5-kinase: PpBr36_06971.
Phytic acid => 5-PP-InsP5. ATP + Phytic acid <=> ADP + 5-PP-InsP5 (R09087, EC 2.7.4.21). Catalysed by inositol-hexakisphosphate 5-kinase: PpBr36_06971.
5-PP-InsP5 => 1D-myo-Inositol 1,5-bis(diphosphate) 2,3,4,6-tetrakisphosphate. ATP + 5-PP-InsP5 <=> ADP + 1D-myo-Inositol 1,5-bis(diphosphate) 2,3,4,6-tetrakisphosphate (R08964, EC 2.7.4.24). Catalysed by inositol-hexakisphosphate/diphosphoinositol-pentakisphosphate 1-kinase: PpBr36_02862.
1D-myo-Inositol 1,3,4,5-tetrakisphosphate => 1D-myo-Inositol 1,3,4,5,6-pentakisphosphate. ATP + 1D-myo-Inositol 1,3,4,5-tetrakisphosphate <=> ADP + 1D-myo-Inositol 1,3,4,5,6-pentakisphosphate (R10953, EC 2.7.1.151). Catalysed by inositol-polyphosphate multikinase: PpBr36_05036.
D-myo-Inositol 1,4,5-trisphosphate => 1D-myo-Inositol 1,4,5,6-tetrakisphosphate. ATP + D-myo-Inositol 1,4,5-trisphosphate <=> ADP + 1D-myo-Inositol 1,4,5,6-tetrakisphosphate (R05800, EC 2.7.1.151). Catalysed by inositol-polyphosphate multikinase: PpBr36_05036.
1D-myo-Inositol 1,4,5,6-tetrakisphosphate => 1D-myo-Inositol 1,3,4,5,6-pentakisphosphate. ATP + 1D-myo-Inositol 1,4,5,6-tetrakisphosphate <=> ADP + 1D-myo-Inositol 1,3,4,5,6-pentakisphosphate (R05801, EC 2.7.1.151). Catalysed by inositol-polyphosphate multikinase: PpBr36_05036.
1-Phosphatidyl-D-myo-inositol 4,5-bisphosphate => 1-Phosphatidyl-1D-myo-inositol 4-phosphate. 1-Phosphatidyl-D-myo-inositol 4,5-bisphosphate + H2O <=> 1-Phosphatidyl-1D-myo-inositol 4-phosphate + Orthophosphate (R04404, EC 3.1.3.36). Catalysed by inositol polyphosphate 5-phosphatase INPP5B/F: PpBr36_07955; synaptojanin: PpBr36_05362.
1-Phosphatidyl-D-myo-inositol => 1-Phosphatidyl-1D-myo-inositol 3-phosphate. ATP + 1-Phosphatidyl-D-myo-inositol <=> ADP + 1-Phosphatidyl-1D-myo-inositol 3-phosphate (R03362, EC 2.7.1.137). Catalysed by phosphatidylinositol 3-kinase: PpBr36_09478.
1-Phosphatidyl-1D-myo-inositol 3-phosphate => 1-Phosphatidyl-1D-myo-inositol 3,5-bisphosphate. ATP + 1-Phosphatidyl-1D-myo-inositol 3-phosphate <=> ADP + 1-Phosphatidyl-1D-myo-inositol 3,5-bisphosphate (R05802, EC 2.7.1.150). Catalysed by 1-phosphatidylinositol-3-phosphate 5-kinase: PpBr36_00547.
1-Phosphatidyl-1D-myo-inositol 3,5-bisphosphate => 1-Phosphatidyl-1D-myo-inositol 5-phosphate. 1-Phosphatidyl-1D-myo-inositol 3,5-bisphosphate + H2O <=> 1-Phosphatidyl-1D-myo-inositol 5-phosphate + Orthophosphate (R10928, EC 3.1.3.95). Catalysed by myotubularin-related protein 6/7/8: PpBr36_05160.
Phosphatidylinositol-3,4,5-trisphosphate => 1-Phosphatidyl-1D-myo-inositol 3,4-bisphosphate. Phosphatidylinositol-3,4,5-trisphosphate + H2O <=> 1-Phosphatidyl-1D-myo-inositol 3,4-bisphosphate + Orthophosphate (R09827, EC 3.1.3.36). Catalysed by inositol polyphosphate 5-phosphatase INPP5B/F: PpBr36_07955; synaptojanin: PpBr36_05362.
1-Phosphatidyl-1D-myo-inositol 4-phosphate => 1,2-Diacyl-sn-glycerol + 1D-myo-Inositol 1,4-bisphosphate. 1-Phosphatidyl-1D-myo-inositol 4-phosphate + H2O <=> 1D-myo-Inositol 1,4-bisphosphate + 1,2-Diacyl-sn-glycerol (R10952, EC 3.1.4.11). Catalysed by phosphatidylinositol phospholipase C, delta: PpBr36_07028.
1-Phosphatidyl-1D-myo-inositol 4-phosphate => 1-Phosphatidyl-D-myo-inositol. 1-Phosphatidyl-1D-myo-inositol 4-phosphate + H2O <=> 1-Phosphatidyl-D-myo-inositol + Orthophosphate (R11680, EC 3.1.3.-). Catalysed by phosphatidylinositol 4-phosphatase: PpBr36_00680.
1-Phosphatidyl-D-myo-inositol => 1-Phosphatidyl-1D-myo-inositol 5-phosphate. ATP + 1-Phosphatidyl-D-myo-inositol <=> ADP + 1-Phosphatidyl-1D-myo-inositol 5-phosphate (R10951, EC 2.7.1.150). Catalysed by 1-phosphatidylinositol-3-phosphate 5-kinase: PpBr36_00547.

## Other genes on the map
PpBr36_04931: hypothetical protein [K02677; EC 2.7.11.13]
PpBr36_01201: hypothetical protein [K02183]
PpBr36_07358: hypothetical protein [K02183]
